Organism: Enterococcus casseliflavus EC20. Proteins placed by automatic annotation (unreviewed entries).

Sub-pathway: carbamoyl phosphate from L-arginine
Step 1 of 2: arginine deiminase (EC 3.5.3.6). Genes: arcA (ECBG_01780, C9AAK0), arcA (ECBG_03141, C9ADB3)
  L-arginine + H2O = L-citrulline + NH4(+) [RHEA:19597]

Pathway: L-arginine degradation via ADI pathway (amino-acid degradation) in Enterococcus casseliflavus EC20.
